Hydrogen sulfide biosynthesis in Coffea arabica

Class: Sulfur metabolism. Proteins placed by automatic annotation (unreviewed entries).

Sub-pathway: sulfite from sulfate
Step 2 of 3: adenylyl-sulfate kinase (EC 2.7.1.25). Genes: LOC113694643 (A0A6P6STP8), LOC113699350 (A0A6P6TC36), LOC113702170 (A0A6P6TKH1)
  adenosine 5'-phosphosulfate + ATP = 3'-phosphoadenylyl sulfate + ADP + H(+) [RHEA:24152]
